Translation factors in Mangrovibacillus cuniculi R1DC41

Genome GCF_015482585.1 (Bacilli); 11 of 21 orthologous groups present.

- TufA, Translation elongation factor EF-Tu, a GTPase (COG0050): G8O30_RS14370 (WP_239672714.1, 396 aa)
- Pth, Peptidyl-tRNA hydrolase (COG0193; EC 3.1.1.29): G8O30_RS13980 (WP_239672660.1, 185 aa)
- PrfA, Protein chain release factor RF1 (COG0216): G8O30_RS12540 (WP_239672397.1, 356 aa)
- Efp, Translation elongation factor P (EF-P)/translation initiation factor 5A (eIF-5A) (COG0231): G8O30_RS07615 (WP_239674372.1, 185 aa)
- Tsf, Translation elongation factor EF-Ts (COG0264): G8O30_RS05040 (WP_239673897.1, 293 aa)
- InfC, Translation initiation factor IF-3 (COG0290): G8O30_RS09495 (WP_239674533.1, 168 aa)
- InfA, Translation initiation factor IF-1 (COG0361): G8O30_RS14500 (WP_239672738.1, 72 aa)
- FusA, Translation elongation factor EF-G, a GTPase (COG0480): G8O30_RS14365 (WP_239672713.1, 692 aa)
- InfB, Translation initiation factor IF-2, a GTPase (COG0532): G8O30_RS05105 (WP_239673909.1, 726 aa)
- PrfB, Protein chain release factor PrfB (COG1186): G8O30_RS11320 (WP_239672161.1, 367 aa)
- PrfC, Peptide chain release factor RF-3 (COG4108): G8O30_RS03680 (WP_239673640.1, 526 aa)
Not found in this genome: SUI1 (COG0023), SUI2 (COG1093), GCD2 (COG1184), eRF1 (COG1503), GCD7 (COG1601), TIF6 (COG1976), EFB1 (COG2092), SelB (COG3276), TEF1 (COG5256), GCD11 (COG5257)
